A KEGG organism pathway
Organism: Xiphophorus hellerii (green swordtail) (Eukaryotes > Animals > Fishes > other Teleostei)
The steps and any description are KEGG's general ones. This genome's genes are matched to them by orthology.

[Reaction sequence 1]
(1) L-Glutamate => 4-Aminobutanoate. L-Glutamate <=> 4-Aminobutanoate + CO2 (R00261, EC 4.1.1.15). Catalysed by glutamate decarboxylase: gad2 (116711816), 116722124, gad1 (116723269).
(2) 4-Aminobutanoate <=> Succinate semialdehyde. 4-Aminobutanoate + 2-Oxoglutarate <=> Succinate semialdehyde + L-Glutamate (R01648, EC 2.6.1.19). Catalysed by 4-aminobutyrate aminotransferase / (S)-3-amino-2-methylpropionate transaminase: abat (116735756).
(3) Succinate semialdehyde => Succinate. Succinate semialdehyde + NAD+ + H2O <=> Succinate + NADH + H+ (R00713, EC 1.2.1.24). Catalysed by succinate-semialdehyde dehydrogenase: aldh5a1 (116717874).

[Reaction sequence 2 (genes listed for only part of it)]
(1) Acetyl-CoA <=> Acetoacetyl-CoA. 2 Acetyl-CoA <=> CoA + Acetoacetyl-CoA (R00238, EC 2.3.1.9). Catalysed by acetyl-CoA C-acetyltransferase: acat1 (116728572), acat2 (116734466).
(2) Acetoacetyl-CoA + Acetyl-CoA => (S)-3-Hydroxy-3-methylglutaryl-CoA. (S)-3-Hydroxy-3-methylglutaryl-CoA + CoA <=> Acetyl-CoA + H2O + Acetoacetyl-CoA (R01978, EC 2.3.3.10). Catalysed by hydroxymethylglutaryl-CoA synthase: hmgcs1 (116724850).
(3) (S)-3-Hydroxy-3-methylglutaryl-CoA => Acetoacetate + Acetyl-CoA. (S)-3-Hydroxy-3-methylglutaryl-CoA <=> Acetyl-CoA + Acetoacetate (R01360, EC 4.1.3.4). Catalysed by hydroxymethylglutaryl-CoA lyase: hmgcl (116708519), hmgcll1 (116713638).
(4) Acetoacetate <=> (R)-3-Hydroxybutanoate. (R)-3-Hydroxybutanoate + NAD+ <=> Acetoacetate + NADH + H+ (R01361, EC 1.1.1.30). Catalysed by 3-hydroxybutyrate dehydrogenase: bdh1 (116711697).
(5) From the product of step 3: Acetoacetate => Acetone. Reaction R01366. No gene is listed for this step.

[Further reactions]
- Acetoacetate <=> Acetoacetyl-CoA. Succinyl-CoA + Acetoacetate <=> Succinate + Acetoacetyl-CoA (R00410, EC 2.8.3.5). Catalysed by 3-oxoacid CoA-transferase: oxct1a (116730470).
- Acetoacetate => Acetoacetyl-CoA. ATP + Acetoacetate + CoA <=> AMP + Diphosphate + Acetoacetyl-CoA (R01357, EC 6.2.1.16). Catalysed by acetoacetyl-CoA synthetase: aacs (116729944).
- Butanoyl-CoA => Crotonoyl-CoA. Butanoyl-CoA + FAD <=> FADH2 + Crotonoyl-CoA (R01175, EC 1.3.8.1). Catalysed by butyryl-CoA dehydrogenase: acads (116724746).
- Crotonoyl-CoA <=> (S)-3-Hydroxybutanoyl-CoA. (S)-3-Hydroxybutanoyl-CoA <=> Crotonoyl-CoA + H2O (R03026, EC 4.2.1.17). Catalysed by enoyl-CoA hydratase: echs1 (116713694); enoyl-CoA hydratase / 3-hydroxyacyl-CoA dehydrogenase / 3,2-trans-enoyl-CoA isomerase: ehhadh (116722977); enoyl-CoA hydratase / long-chain 3-hydroxyacyl-CoA dehydrogenase: hadhab (116708744).
- (S)-3-Hydroxybutanoyl-CoA <=> Acetoacetyl-CoA. (S)-3-Hydroxybutanoyl-CoA + NAD+ <=> Acetoacetyl-CoA + NADH + H+ (R01975, EC 1.1.1.35). Catalysed by 3-hydroxyacyl-CoA dehydrogenase: hadh (116720694); enoyl-CoA hydratase / 3-hydroxyacyl-CoA dehydrogenase / 3,2-trans-enoyl-CoA isomerase: ehhadh.
- 2-Oxoglutarate => 2-Hydroxyglutarate. 2-Hydroxyglutarate + FAD <=> 2-Oxoglutarate + FADH2 (R03534, EC 1.1.99.2). Catalysed by 2-hydroxyglutarate dehydrogenase: l2hgdh (116709345).

[Compounds on the reference map, across all species]
Pyruvate; Acetyl-CoA; L-Glutamate; 2-Oxoglutarate; Succinate; Succinyl-CoA; Fumarate; Methanol; Butanoyl-CoA; Acetoacetate; Acetone; Succinate semialdehyde; Butanoic acid; Acetoacetyl-CoA; 4-Aminobutanoate; (S)-3-Hydroxy-3-methylglutaryl-CoA; (R)-Malate; Diacetyl; (R)-Acetoin; Crotonoyl-CoA; 4-Hydroxybutanoic acid; (R)-3-Hydroxybutanoate; (S)-3-Hydroxybutanoyl-CoA; Maleic acid; Butanal; (S)-Acetoin; Propan-2-ol; Vinylacetyl-CoA; Glutaconyl-1-CoA; Butanoylphosphate; 2-Hydroxyglutarate; (R,R)-Butane-2,3-diol; (S,S)-Butane-2,3-diol; 2-Hydroxyglutaryl-CoA; (R)-3-Hydroxybutanoyl-CoA; (R)-3-((R)-3-Hydroxybutanoyloxy)butanoate; (S)-2-Acetolactate; 1-Butanol; Poly-beta-hydroxybutyrate; 3-Butynoate; 3-Butyn-1-al; 3-Butyn-1-ol; 4-Hydroxybutyryl-CoA; Methyl acetate; meso-2,3-Butanediol; Propane; Butane

Name of this pathway: Butanoate metabolism - Xiphophorus hellerii (green swordtail)
KEGG pathway xhe00650
Class: Metabolism > Carbohydrate metabolism

[Modules complete in this genome]
- GABA (gamma-Aminobutyrate) shunt (M00027)

[Related pathways]
- Glycolysis / Gluconeogenesis; Citrate cycle (TCA cycle); Alanine, aspartate and glutamate metabolism; Arginine and proline metabolism; Pyruvate metabolism; Vitamin B6 metabolism
